Isopentenyl diphosphate biosynthesis via mevalonate pathway in Zapornia atra

Class: Isoprenoid biosynthesis. Proteins placed by automatic annotation (unreviewed entries).

Sub-pathway: isopentenyl diphosphate from (R)-mevalonate
Step 1 of 3: mevalonate kinase (EC 2.7.1.36). Genes: Mvk (ZAPATR_R07893, A0A7L3FJI0)
  (R)-mevalonate + ATP = (R)-5-phosphomevalonate + ADP + H(+) [RHEA:17065]
